1702285.3 (emmamglass/ProbioticsAndWomensHealth): Alanine, aspartate and glutamate metabolism
Organism: Intestinimonas gabonensis
15 reactions and 27 genes.
The model file names no subsystems; reactions are grouped by the subsystem or pathway that their identifiers have in BiGG, VMH, KEGG or MetaCyc, so a group may be only a fragment of its pathway.
Identifiers like fpla:A4U99_08580 are KEGG genes, often of other species, which seem to stand in for this genome's matching genes.

1. GOGAT (rxn27889_c), EC 1.4.1.13
   NADP + 2 L-Glutamate <=> NADPH + 2-Oxoglutarate + L-Glutamine + H+  (cytosol)
   Genes: fpla:A4U99_08580 or rev:HUE57_11660 or clj:CLJU_c37240 or ibu:IB211_01426 or ibu:IB211_01427 or dori:FH5T_11755

2. Glutamate Dehydrogenase 2 (rxn27887_c), EC 1.4.1.3, 1.4.1.4
   H2O + NADP + L-Glutamate <=> NH3 + NADPH + 2-Oxoglutarate + H+  (cytosol)
   Genes: fpla:A4U99_08580 or rev:HUE57_11660 or ibu:IB211_01051c or clj:CLJU_c37240 or ibu:IB211_01426 or ibu:IB211_01427 or dori:FH5T_11755

3. 2-oxoglutarate-glutamate aminotransferase (rxn30355_c), EC 2.6.1.1
   L-Aspartate + 2-Oxoglutarate <=> Oxaloacetate + L-Glutamate  (cytosol)
   Genes: fpla:A4U99_09285

4. Glutamate-Ammonia Ligase (rxn19836_c), EC 6.3.1.2
   ATP + NH3 + L-Glutamate => ADP + Phosphate + L-Glutamine + H+  (cytosol)
   Genes: ibu:IB211_01422

5. GLUN (rxn30680_c), EC 3.5.1.2, 3.5.1.38, 6.3.5.4
   H2O + L-Glutamine => NH3 + L-Glutamate  (cytosol)
   Genes: fpla:A4U99_07085 or fpla:A4U99_07080 or luo:HHL09_16140 or haxi:HAALTHF_04080n

6. Glucosamine--Fructose-6-Phosphate Aminotransferase (Isomerizing) (rxn32371_c), EC 2.6.1.16
   L-Glutamine + D-fructose-6-phosphate <=> L-Glutamate + D-Glucosamine phosphate  (cytosol)
   Genes: fpla:A4U99_07310

7. ALT (rxn38029_c), EC 2.6.1.2
   2-Oxoglutarate + L-Alanine <=> Pyruvate + L-Glutamate  (cytosol)
   Genes: ols:Olsu_1197 or lrn:CMV25_06685

8. AS (rxn38046_c), EC 6.3.5.4
   H2O + ATP + L-Aspartate + L-Glutamine => L-Asparagine + PPi + AMP + L-Glutamate + 2 H+  (cytosol)
   Genes: erb:A4V01_06705

9. ASNN (rxn30618_c), EC 3.5.1.1, 3.5.1.38
   H2O + L-Asparagine => NH3 + L-Aspartate  (cytosol)
   Genes: fpla:A4U99_05235 or lec:LGMK_02530

10. ARGSS (rxn27717_c), EC 6.3.4.5
   Citrulline + ATP + L-Aspartate => L-Argininosuccinate + PPi + AMP + 2 H+  (cytosol)
   Genes: fpla:A4U99_11050

11. 2-(Nomega-L-arginino)succinate arginine-lyase (fumarate-forming) (rxn27716_c), EC 4.3.2.1
   L-Argininosuccinate <=> L-Arginine + Fumarate  (cytosol)
   Genes: cbol:CGC65_22565 or fpla:A4U99_11045

12. L-Aspartate ammonia-lyase (rxn00347_c), EC 3.5.1.38, 4.3.1.1
   L-Aspartate <=> NH3 + Fumarate  (cytosol)
   Genes: ibu:IB211_00184c

13. L-Aspartate:ammonia ligase (AMP-forming) (rxn00340_c), EC 6.3.1.1, 6.3.5.4
   ATP + NH3 + L-Aspartate => PPi + AMP + 2 H+ + L-Asparagine  (cytosol)
   Genes: fpla:A4U99_02815

14. Aspartate Racemase (rxn00348_c), EC 5.1.1.13
   L-Aspartate <=> D-Aspartate  (cytosol)
   Genes: fpla:A4U99_01405 or csh:Closa_2633

15. L-ASPARTATE-OXIDASE-RXN (rxn32053_c), EC 1.4.3.16, 1.4.3.2
   H2O + O2 + L-Aspartate => NH3 + H2O2 + Oxaloacetate  (cytosol)
   Genes: rxy:Rxyl_0107